Coenzyme A biosynthesis in Tenacibaculum piscium

Class: Cofactor biosynthesis. Proteins placed by automatic annotation (unreviewed entries).

Sub-pathway: CoA from (R)-pantothenate
Step 1 of 5: pantothenate kinase (EC 2.7.1.33). Genes: coaX (TNO020_440100, A0A2H1YII6)
  (R)-pantothenate + ATP = (R)-4'-phosphopantothenate + ADP + H(+) [RHEA:16373]
Step 3 of 5: phosphopantothenoylcysteine decarboxylase (EC 4.1.1.36); phosphopantothenate--cysteine ligase (CTP) (EC 6.3.2.5). Genes: coaBC (TNO020_260036, A0A2H1YGJ9)
  N-[(R)-4-phosphopantothenoyl]-L-cysteine + H(+) = (R)-4'-phosphopantetheine + CO2 [RHEA:16793]
  (R)-4'-phosphopantothenate + L-cysteine + CTP = N-[(R)-4-phosphopantothenoyl]-L-cysteine + CMP + diphosphate + H(+) [RHEA:19397]
Step 4 of 5: pantetheine-phosphate adenylyltransferase (EC 2.7.7.3). Genes: coaD (TNO020_260076, A0A2H1YGN9)
  (R)-4'-phosphopantetheine + ATP + H(+) = 3'-dephospho-CoA + diphosphate [RHEA:19801]
Step 5 of 5: dephospho-CoA kinase (EC 2.7.1.24). Genes: coaE (TNO020_20096, A0A2H1YG59)
  3'-dephospho-CoA + ATP = ADP + CoA + H(+) [RHEA:18245]
